A KEGG organism pathway
Organism: Cutibacterium granulosum (Prokaryotes > Bacteria > Actinomycetota > Cutibacterium)
The steps and any description are KEGG's general ones. This genome's genes are matched to them by orthology.

Reactions:
- di-trans,poly-cis-Undecaprenyl diphosphate => di-trans,poly-cis-Undecaprenyl phosphate. di-trans,poly-cis-Undecaprenyl diphosphate + H2O <=> di-trans,poly-cis-Undecaprenyl phosphate + Orthophosphate (R05627, EC 3.6.1.27). Catalysed by undecaprenyl-diphosphatase: uppP (4412665_00340).
- UDP-N-acetyl-D-glucosamine + di-trans,poly-cis-Undecaprenyl phosphate => N-Acetyl-alpha-D-glucosaminyl-diphospho-ditrans,octacis-undecaprenol. UDP-N-acetyl-D-glucosamine + di-trans,poly-cis-Undecaprenyl phosphate <=> N-Acetyl-alpha-D-glucosaminyl-diphospho-ditrans,octacis-undecaprenol + UMP (R12859, EC 2.7.8.33). Catalysed by UDP-GlcNAc:undecaprenyl-phosphate/decaprenyl-phosphate GlcNAc-1-phosphate transferase: wecA (4412665_01404).

Other genes on the map:
- yvhJ (4412665_00308): Putative transcriptional regulator yvhJ [K01005; EC 2.7.8.-]
- lytR (4412665_00910): Membrane-bound protein lytR [K01005; EC 2.7.8.-]

This pathway is Teichoic acid biosynthesis - Cutibacterium granulosum.
KEGG pathway cgrn00552
Class: Metabolism > Glycan biosynthesis and metabolism
